One subsystem of AGORA2 Desulfovibrio piger ATCC 29098, a genome-scale metabolic model of Desulfovibrio piger ATCC 29098, version 2.01: 9 reactions and 13 genes.

1. anthranilate synthase, EC 4.1.3.27
   chorismate + L-glutamine -> anthranilate + L-glutamate + H+ + Pyruvate  (cytosol)
   Genes: 411464.8.632_1.peg or 411464.8.633_2_5.peg
   MetaNetX MNXR32743

2. anthranilate phosphoribosyltransferase, EC 2.4.2.18
   anthranilate + 5-Phospho-alpha-D-ribose 1-diphosphate -> Diphosphate + N-(5-Phospho-D-ribosyl)anthranilate  (cytosol)
   Genes: 411464.8.633_2_5.peg
   MetaNetX MNXR68365

3. phosphoribosylanthranilate isomerase, EC 5.3.1.24
   N-(5-Phospho-D-ribosyl)anthranilate <-> 1-(2-Carboxyphenylamino)-1-deoxy-D-ribulose 5-phosphate  (cytosol)
   Genes: 411464.8.635_6.peg
   MetaNetX MNXR4422

4. indole-3-glycerol-phosphate synthase, EC 4.1.1.48
   1-(2-Carboxyphenylamino)-1-deoxy-D-ribulose 5-phosphate + H+ -> C-(3-Indolyl)-glycerol 3-phosphate + CO2 + H2O  (cytosol)
   Genes: 411464.8.634_9.peg
   MetaNetX MNXR3091

5. tryptophan synthase (indoleglycerol phosphate), EC 4.2.1.20
   C-(3-Indolyl)-glycerol 3-phosphate + L-serine -> Glyceraldehyde 3-phosphate + H2O + L-tryptophan  (cytosol)
   Genes: 411464.8.2479_11.peg or 411464.8.636_11.peg or 411464.8.637_10.peg
   MetaNetX MNXR7565

6. tryptophan transaminase, EC 2.6.1.27
   2-Oxoglutarate + L-tryptophan <-> L-glutamate + Indolepyruvate  (cytosol)
   Genes: 411464.8.peg.2410

7. tryptophan synthase (indoleglycerol phosphate), EC 4.1.2.8, 4.2.1.20
   C-(3-Indolyl)-glycerol 3-phosphate -> Glyceraldehyde 3-phosphate + Indole  (cytosol)
   Genes: (411464.8.peg.2479 or 411464.8.peg.636) and 411464.8.peg.637

8. tryptophan synthase (indole), EC 4.2.1.122, 4.2.1.20
   Indole + L-serine -> H2O + L-tryptophan  (cytosol)
   Genes: (411464.8.peg.2479 or 411464.8.peg.636) and 411464.8.peg.637

9. anthranilate synthase 2, EC 4.1.3.27
   chorismate + Ammonium -> anthranilate + H2O + H+ + Pyruvate  (cytosol)
   Genes: 411464.8.peg.632 and 411464.8.peg.633
   MetaNetX MNXR81688

Subsystem: Tryptophan metabolism